Molybdopterin biosynthesis in Thalassovita mediterranea

Class: Cofactor biosynthesis. Proteins placed by automatic annotation (unreviewed entries).

Member: molybdopterin synthase (EC 2.8.1.12). Genes: moaE (TM5383_00776, A0A0P1GMI5)
  2 [molybdopterin-synthase sulfur-carrier protein]-C-terminal-Gly-aminoethanethioate + cyclic pyranopterin phosphate + H2O = molybdopterin + 2 [molybdopterin-synthase sulfur-carrier protein]-C-terminal Gly-Gly + 2 H(+) [RHEA:26333]
Member: molybdopterin molybdotransferase (EC 2.10.1.1). Genes: moeA_1 (TM5383_00629, A0A0P1GMG8), moeA_2 (TM5383_01268, A0A0P1H364)
  adenylyl-molybdopterin + molybdate = Mo-molybdopterin + AMP + H(+) [RHEA:35047]
Member: GTP 3',8-cyclase (EC 4.1.99.22). Genes: moaA (TM5383_02887, A0A0P1GSV1)
  GTP + AH2 + S-adenosyl-L-methionine = (8S)-3',8-cyclo-7,8-dihydroguanosine 5'-triphosphate + 5'-deoxyadenosine + L-methionine + A + H(+) [RHEA:49576]
Member: cyclic pyranopterin monophosphate synthase (EC 4.6.1.17). Genes: moaC (TM5383_00631, A0A0N7M1J0)
  (8S)-3',8-cyclo-7,8-dihydroguanosine 5'-triphosphate = cyclic pyranopterin phosphate + diphosphate [RHEA:49580]
Other members. Genes: moaB (TM5383_01849, A0A0P1GPZ1), TM5383_02795 (A0A0P1GSM2)
